A KEGG organism pathway
Organism: Ferrimonas lipolytica (Prokaryotes > Bacteria > other Gammaproteobacteria > Ferrimonas)
Genes are placed on KEGG's reference pathway by orthology. The organism may not use every step.

Reaction sequence 1:
Step 1: L-Glutamine => Carbamoyl phosphate. 2 ATP + L-Glutamine + HCO3- + H2O <=> 2 ADP + Orthophosphate + L-Glutamate + Carbamoyl phosphate (R00575, EC 6.3.5.5). Catalysed by carbamoyl-phosphate synthase large subunit: carB (HER31_02875); carbamoyl-phosphate synthase small subunit: carA (HER31_02870).
Step 2: Carbamoyl phosphate => N-Carbamoyl-L-aspartate. Carbamoyl phosphate + L-Aspartate <=> Orthophosphate + N-Carbamoyl-L-aspartate (R01397, EC 2.1.3.2). Catalysed by aspartate carbamoyltransferase catalytic subunit: pyrB (HER31_08715); aspartate carbamoyltransferase regulatory subunit: HER31_08720.
Step 3: N-Carbamoyl-L-aspartate <=> (S)-Dihydroorotate. (S)-Dihydroorotate + H2O <=> N-Carbamoyl-L-aspartate (R01993, EC 3.5.2.3). Catalysed by dihydroorotase: HER31_05575.
Step 4: (S)-Dihydroorotate <=> Orotate. (S)-Dihydroorotate + Quinone <=> Orotate + Hydroquinone (R01868, EC 1.3.5.2). Catalysed by dihydroorotate dehydrogenase: pyrD (HER31_06620).
Step 5: Orotate + 5-Phospho-alpha-D-ribose 1-diphosphate <=> Orotidine 5'-phosphate. Orotidine 5'-phosphate + Diphosphate <=> Orotate + 5-Phospho-alpha-D-ribose 1-diphosphate (R01870, EC 2.4.2.10). Catalysed by orotate phosphoribosyltransferase: pyrE (HER31_16390).
Step 6: Orotidine 5'-phosphate => UMP. Orotidine 5'-phosphate <=> UMP + CO2 (R00965, EC 4.1.1.23). Catalysed by orotidine-5'-phosphate decarboxylase: pyrF (HER31_06835).

Reaction sequence 2:
Step 1: UDP => dUDP. dUDP + Thioredoxin disulfide + H2O <=> Thioredoxin + UDP (R02018, EC 1.17.4.1). Catalysed by ribonucleoside-diphosphate reductase alpha chain: nrdA (HER31_06895); ribonucleoside-diphosphate reductase beta chain: nrdB (HER31_06900).
Step 2: dUDP <=> dUTP. ATP + dUDP <=> ADP + dUTP (R02331, EC 2.7.4.6). Catalysed by nucleoside-diphosphate kinase: ndk (HER31_08930).
Step 3: dUTP => dUMP. dUTP + H2O <=> dUMP + Diphosphate (R02100, EC 3.6.1.23). Catalysed by dUTP diphosphatase: dut (HER31_16400).
Step 4: dUMP => dTMP. dUMP + 5,10-Methylenetetrahydrofolate <=> Dihydrofolate + dTMP (R02101, EC 2.1.1.45). Catalysed by thymidylate synthase: HER31_11800.
Step 5: dTMP => dTDP. ATP + dTMP <=> ADP + dTDP (R02094, EC 2.7.4.9). Catalysed by dTMP kinase: HER31_06515.
Step 6: dTDP <=> dTTP. ATP + dTDP <=> ADP + dTTP (R02093, EC 2.7.4.6). Catalysed by nucleoside-diphosphate kinase: ndk.

Reaction sequence 3:
Step 1: UMP <=> UDP. ATP + UMP <=> ADP + UDP (R00158, EC 2.7.4.22). Catalysed by uridylate kinase: pyrH (HER31_11175).
Step 2: UDP <=> UTP. ATP + UDP <=> ADP + UTP (R00156, EC 2.7.4.6). Catalysed by nucleoside-diphosphate kinase: ndk.
Step 3: UTP => CTP. ATP + UTP + Ammonia <=> ADP + Orthophosphate + CTP (R00571, EC 6.3.4.2). Catalysed by CTP synthase: HER31_00735. Alternatively: ATP + UTP + L-Glutamine + H2O <=> ADP + Orthophosphate + CTP + L-Glutamate (R00573, EC 6.3.4.2). Catalysed by CTP synthase: HER31_00735.
Step 4: CTP <=> CDP. ATP + CDP <=> ADP + CTP (R00570, EC 2.7.4.6). Catalysed by nucleoside-diphosphate kinase: ndk.

Reaction sequence 4:
Step 1: ADP => dADP. dADP + Thioredoxin disulfide + H2O <=> Thioredoxin + ADP (R02017, EC 1.17.4.1). Catalysed by ribonucleoside-diphosphate reductase alpha chain: nrdA; ribonucleoside-diphosphate reductase beta chain: nrdB.
Step 2: dADP => dATP. ATP + dADP <=> ADP + dATP (R01137, EC 2.7.4.6). Catalysed by nucleoside-diphosphate kinase: ndk.
Step 3: New starting compound: GDP => dGDP. dGDP + Thioredoxin disulfide + H2O <=> GDP + Thioredoxin (R02019, EC 1.17.4.1). Catalysed by ribonucleoside-diphosphate reductase alpha chain: nrdA; ribonucleoside-diphosphate reductase beta chain: nrdB.
Step 4: dGDP => dGTP. ATP + dGDP <=> ADP + dGTP (R01857, EC 2.7.4.6). Catalysed by nucleoside-diphosphate kinase: ndk.
Step 5: New starting compound: CDP => dCDP. dCDP + Thioredoxin disulfide + H2O <=> Thioredoxin + CDP (R02024, EC 1.17.4.1). Catalysed by ribonucleoside-diphosphate reductase alpha chain: nrdA; ribonucleoside-diphosphate reductase beta chain: nrdB.
Step 6: dCDP <=> dCTP. ATP + dCDP <=> ADP + dCTP (R02326, EC 2.7.4.6). Catalysed by nucleoside-diphosphate kinase: ndk.
Step 7: New starting compound: UDP => dUDP. Reaction R02018 (nrdA, nrdB), as in step 1 of reaction sequence 2.
Step 8: dUDP <=> dUTP. Reaction R02331 (ndk), as in step 2 of reaction sequence 2.

Further reactions:
- Uracil => UMP. UMP + Diphosphate <=> Uracil + 5-Phospho-alpha-D-ribose 1-diphosphate (R00966, EC 2.4.2.9). Catalysed by uracil phosphoribosyltransferase: upp (HER31_08600).
- UMP => Uridine. UMP + H2O <=> Uridine + Orthophosphate (R00963, EC 3.1.3.5). Catalysed by 5'-nucleotidase: HER31_08645; 5'/3'-nucleotidase: surE (HER31_00765); 5'-nucleotidase / UDP-sugar diphosphatase: HER31_04125, HER31_09455.
- Uridine => UMP. ATP + Uridine <=> ADP + UMP (R00964, EC 2.7.1.48). Catalysed by uridine kinase: udk (HER31_06495).
- Uracil <=> Pseudouridine 5'-phosphate. Uracil + D-Ribose 5-phosphate <=> Pseudouridine 5'-phosphate + H2O (R01055, EC 4.2.1.70). Catalysed by pseudouridylate synthase: HER31_17665.
- UMP => Uracil. UMP + H2O <=> Uracil + D-Ribose 5-phosphate (R12955, EC 3.2.2.10). Catalysed by pyrimidine/purine-5'-nucleotide nucleosidase: HER31_09175.
- Uridine => UMP. UTP + Uridine <=> UDP + UMP (R00967). Catalysed by uridine kinase: udk.
- Uridine => UMP. GTP + Uridine <=> GDP + UMP (R00968, EC 2.7.1.48). Catalysed by uridine kinase: udk.
- Uridine => UMP. ITP + Uridine <=> IDP + UMP (R00970). Catalysed by uridine kinase: udk.
- Uridine => Uracil. Uridine + H2O <=> Uracil + D-Ribose (R01080, EC 3.2.2.3, 3.2.2.8). Catalysed by pyrimidine-specific ribonucleoside hydrolase: rihA (HER31_16335).
- Uridine <=> Uracil. Uridine + Orthophosphate <=> Uracil + alpha-D-Ribose 1-phosphate (R01876, EC 2.4.2.3). Catalysed by uridine phosphorylase: udp (HER31_13360).
- Uridine => UMP. dGTP + Uridine <=> dGDP + UMP (R01880). Catalysed by uridine kinase: udk.
- Uridine => UMP. dTTP + Uridine <=> dTDP + UMP (R02097). Catalysed by uridine kinase: udk.
- Uridine => UMP. dCTP + Uridine <=> dCDP + UMP (R02327). Catalysed by uridine kinase: udk.
- Uridine => UMP. dUTP + Uridine <=> dUDP + UMP (R02332). Catalysed by uridine kinase: udk.
- dUMP => dUDP. ATP + dUMP <=> ADP + dUDP (R02098, EC 2.7.4.9). Catalysed by dTMP kinase: HER31_06515.
- dUMP => Deoxyuridine. dUMP + H2O <=> Deoxyuridine + Orthophosphate (R02102, EC 3.1.3.5, 3.1.3.89). Catalysed by 5'-nucleotidase: HER31_08645; 5'/3'-nucleotidase: surE; 5'-deoxynucleotidase: yfbR (HER31_04135), yfbR (HER31_11835); 5'-nucleotidase / UDP-sugar diphosphatase: HER31_04125, HER31_09455.
- Deoxyuridine => dUMP. ATP + Deoxyuridine <=> ADP + dUMP (R02099, EC 2.7.1.21). Catalysed by thymidine kinase: HER31_11030.
- Deoxyuridine <=> Uracil. Deoxyuridine + Orthophosphate <=> Uracil + 2-Deoxy-D-ribose 1-phosphate (R02484, EC 2.4.2.3, 2.4.2.4). Catalysed by uridine phosphorylase: udp; thymidine phosphorylase: deoA (HER31_03015).
- dTMP => Thymidine. dTMP + H2O <=> Thymidine + Orthophosphate (R01569, EC 3.1.3.5, 3.1.3.89). Catalysed by 5'-nucleotidase: HER31_08645; 5'/3'-nucleotidase: surE; 5'-deoxynucleotidase: yfbR; 5'-nucleotidase / UDP-sugar diphosphatase: HER31_04125, HER31_09455.
- Thymidine => dTMP. ATP + Thymidine <=> ADP + dTMP (R01567, EC 2.7.1.21). Catalysed by thymidine kinase: HER31_11030.
- dTMP => Thymine. dTMP + H2O <=> Thymine + 2-Deoxy-D-ribose 1-phosphate (R12956, EC 3.2.2.10). Catalysed by pyrimidine/purine-5'-nucleotide nucleosidase: HER31_09175.
- Thymidine <=> Thymine + 2-Deoxy-D-ribose 1-phosphate. Thymidine + Orthophosphate <=> Thymine + 2-Deoxy-D-ribose 1-phosphate (R01570, EC 2.4.2.4). Catalysed by thymidine phosphorylase: deoA.
- dTTP => dTMP. dTTP + H2O <=> dTMP + Diphosphate (R11323, EC 3.6.1.9, 3.6.1.-). Catalysed by nucleoside triphosphate diphosphatase: mazG (HER31_00730); nucleoside triphosphate pyrophosphatase: HER31_14000.
- UTP => UMP. UTP + H2O <=> UMP + Diphosphate (R00662, EC 3.6.1.9, 3.6.1.-). Catalysed by nucleoside triphosphate diphosphatase: mazG; nucleoside triphosphate pyrophosphatase: HER31_14000; UTP pyrophosphatase: HER31_12990.
- UTP => dUTP. UTP + Formate <=> dUTP + CO2 + H2O (R11635, EC 1.1.98.6). Catalysed by ribonucleoside-triphosphate reductase (formate): nrdD (HER31_06035).
- CTP => CMP. CTP + H2O <=> CMP + Diphosphate (R00515, EC 3.6.1.9, 3.6.1.-). Catalysed by nucleoside triphosphate diphosphatase: mazG; nucleoside triphosphate pyrophosphatase: HER31_14000.
- CMP => Cytosine. CMP + H2O <=> Cytosine + D-Ribose 5-phosphate (R00510, EC 3.2.2.10). Catalysed by pyrimidine/purine-5'-nucleotide nucleosidase: HER31_09175.
- Cytidine => CMP. ATP + Cytidine <=> ADP + CMP (R00513, EC 2.7.1.48). Catalysed by uridine kinase: udk.
- CMP => Cytidine. CMP + H2O <=> Cytidine + Orthophosphate (R00511, EC 3.1.3.5). Catalysed by 5'-nucleotidase: HER31_08645; 5'/3'-nucleotidase: surE; 5'-nucleotidase / UDP-sugar diphosphatase: HER31_04125, HER31_09455.
- Cytidine => CMP. UTP + Cytidine <=> UDP + CMP (R00516). Catalysed by uridine kinase: udk.
- CMP <=> CDP. ATP + CMP <=> ADP + CDP (R00512, EC 2.7.4.25). Catalysed by CMP/dCMP kinase: cmk (HER31_06860).
- dCMP => Deoxycytidine. dCMP + H2O <=> Deoxycytidine + Orthophosphate (R01664, EC 3.1.3.5, 3.1.3.89). Catalysed by 5'-nucleotidase: HER31_08645; 5'/3'-nucleotidase: surE; 5'-deoxynucleotidase: yfbR; 5'-nucleotidase / UDP-sugar diphosphatase: HER31_04125, HER31_09455.
- dCMP <=> dCDP. ATP + dCMP <=> ADP + dCDP (R01665, EC 2.7.4.25). Catalysed by CMP/dCMP kinase: cmk.
- 2'-Deoxy-5-hydroxymethylcytidine-5'-diphosphate => 2'-Deoxy-5-hydroxymethylcytidine-5'-triphosphate. 2'-Deoxy-5-hydroxymethylcytidine-5'-diphosphate + ATP <=> 2'-Deoxy-5-hydroxymethylcytidine-5'-triphosphate + ADP (R00139, EC 2.7.4.6). Catalysed by nucleoside-diphosphate kinase: ndk.
- Deoxycytidine => Deoxyuridine. Deoxycytidine + H2O <=> Deoxyuridine + Ammonia (R02485, EC 3.5.4.5). Catalysed by cytidine deaminase: cdd (HER31_03625).
- dCTP => dUTP. dCTP + H2O <=> dUTP + Ammonia (R02325, EC 3.5.4.13). Catalysed by dCTP deaminase: dcd (HER31_06500).
- Cytidine => CMP. GTP + Cytidine <=> GDP + CMP (R00517, EC 2.7.1.48). Catalysed by uridine kinase: udk.
- Cytidine => CMP. dATP + Cytidine <=> dADP + CMP (R01548). Catalysed by uridine kinase: udk.
- Cytidine => Uridine. Cytidine + H2O <=> Uridine + Ammonia (R01878, EC 3.5.4.5). Catalysed by cytidine deaminase: cdd.
- Cytidine => CMP. dGTP + Cytidine <=> dGDP + CMP (R02091). Catalysed by uridine kinase: udk.
- Cytidine => Cytosine. Cytidine + H2O <=> Cytosine + D-Ribose (R02137, EC 3.2.2.8). Catalysed by pyrimidine-specific ribonucleoside hydrolase: rihA.
- Cytidine => CMP. dCTP + Cytidine <=> dCDP + CMP (R02371). Catalysed by uridine kinase: udk.
- Cytidine => CMP. dUTP + Cytidine <=> dUDP + CMP (R02372). Catalysed by uridine kinase: udk.
- CTP => dCTP. CTP + Formate <=> dCTP + CO2 + H2O (R11636, EC 1.1.98.6). Catalysed by ribonucleoside-triphosphate reductase (formate): nrdD.
- 2',3'-Cyclic UMP => 3'-UMP. 2',3'-Cyclic UMP + H2O <=> 3'-UMP (R03538, EC 3.1.4.16). Catalysed by 2',3'-cyclic-nucleotide 2'-phosphodiesterase / 3'-nucleotidase: HER31_13445, HER31_18345, HER31_18350.
- 3'-UMP => Uridine. 3'-UMP + H2O <=> Uridine + Orthophosphate (R01877, EC 3.1.3.6). Catalysed by 2',3'-cyclic-nucleotide 2'-phosphodiesterase / 3'-nucleotidase: HER31_13445, HER31_18345, HER31_18350; 5'/3'-nucleotidase: surE.
- 2',3'-Cyclic CMP => 3'-CMP. 2',3'-Cyclic CMP + H2O <=> 3'-CMP (R03929, EC 3.1.4.16). Catalysed by 2',3'-cyclic-nucleotide 2'-phosphodiesterase / 3'-nucleotidase: HER31_13445, HER31_18345, HER31_18350.
- 3'-CMP => Cytidine. 3'-CMP + H2O <=> Cytidine + Orthophosphate (R02370, EC 3.1.3.6). Catalysed by 2',3'-cyclic-nucleotide 2'-phosphodiesterase / 3'-nucleotidase: HER31_13445, HER31_18345, HER31_18350; 5'/3'-nucleotidase: surE.

The pathway described above: Pyrimidine metabolism - Ferrimonas lipolytica
KEGG pathway fes00240
Class: Metabolism > Nucleotide metabolism

Modules complete in this genome:
- De novo pyrimidine biosynthesis, glutamine (+ PRPP) => UMP (M00051)
- Pyrimidine ribonucleotide biosynthesis, UMP => UDP/UTP,CDP/CTP (M00052)
- Deoxyribonucleotide biosynthesis, ADP/GDP/CDP/UDP => dATP/dGTP/dCTP/dUTP (M00053)
- Pyrimidine deoxyribonucleotide biosynthesis, UDP => dTTP (M00938)
